Organism: Citrus clementina
Source: MapMan bin assignment (PLAZA 5.0)

Genes assigned to this bin (2):
- Ciclev10029974m.g
- LOC18034143 (vacuolar protein sorting-associated protein 53 A)

MapMan bin: Vesicle trafficking > post-Golgi trafficking > vesicle tethering > GARP/EARP complexes > component VPS53/HIT1
Identifier: 22.3.4.8.3
Parent bin: Vesicle trafficking > post-Golgi trafficking > vesicle tethering > GARP/EARP complexes
